Organism: Micromonospora wenchangensis. Proteins placed by automatic annotation (unreviewed entries).

Sub-pathway: UDP-N-acetyl-alpha-D-glucosamine from N-acetyl-alpha-D-glucosamine 1-phosphate
Step 1 of 1: UDP-N-acetylglucosamine diphosphorylase (EC 2.7.7.23); glucosamine-1-phosphate N-acetyltransferase (EC 2.3.1.157). Genes: glmU (B5D80_30600, A0A246RBD9)
  N-acetyl-alpha-D-glucosamine 1-phosphate + UTP + H(+) = UDP-N-acetyl-alpha-D-glucosamine + diphosphate [RHEA:13509]
  alpha-D-glucosamine 1-phosphate + acetyl-CoA = N-acetyl-alpha-D-glucosamine 1-phosphate + CoA + H(+) [RHEA:13725]

Pathway: UDP-N-acetyl-alpha-D-glucosamine biosynthesis (nucleotide-sugar biosynthesis) in Micromonospora wenchangensis.
